AGORA2 Bradyrhizobium japonicum USDA 110: Pyrimidine catabolism
Organism: Bradyrhizobium japonicum USDA 110
14 reactions and 12 genes.

1. Cytosine Deaminase (CSND), EC 3.5.4.1
   cytosine + H2O + H+ => Ammonium + uracil  (cytosol)
   Genes: AAV28_RS15715 or AAV28_RS33415 or AAV28_RS20625 or AAV28_RS15720
   Rhea 20608; KEGG R00974; MetaNetX MNXR96927

2. Dihydropyrimidinase (5, 6-Dihydrouracil) (DHPM1), EC 3.5.2.2
   5,6-dihydrouracil + H2O => N-carbamoyl-beta-alaninate + H+  (cytosol)
   Genes: hydA or hydA or hydA
   Rhea 16124; KEGG R02269; MetaNetX MNXR97432

3. B-Ureidopropionase (UPPN), EC 3.5.1.6
   N-carbamoyl-beta-alaninate + H2O + 2 H+ => beta-alanine + CO2 + Ammonium  (cytosol)
   Genes: AAV28_RS13135 or AAV28_RS11115
   KEGG R00905; MetaNetX MNXR96347

4. Dihydropyrimidinase (Dihydrothymine) (DHPM2), EC 3.5.2.2
   5,6-dihydrothymine + H2O => 3-Ureidoisobutyrate + H+  (cytosol)
   Genes: hydA or hydA or hydA
   MetaNetX MNXR97433

5. Beta-Ureidopropionase (D-3-Amino-Isobutanoate Forming) (BUP2)
   3-Ureidoisobutyrate + H2O + 2 H+ => D-3-Amino-isobutanoate + CO2 + Ammonium  (cytosol)
   Genes: AAV28_RS13135 or AAV28_RS11115
   MetaNetX MNXR96346

6. DUTP Diphosphatase (DUTPDP), EC 3.6.1.-, 3.6.1.23, 3.6.1.9
   dUTP + H2O => dUMP + H+ + Diphosphate  (cytosol)
   Genes: dut
   Rhea 10251; KEGG R02100; MetaNetX MNXR97822

7. 5-Nucleotidase (dUMP) (NTD1), EC 3.1.3.5, 3.1.3.89
   dUMP + H2O => Deoxyuridine + phosphate  (cytosol)
   Genes: AAV28_RS09775 or surE
   Rhea 29358; KEGG R02102; MetaNetX MNXR102028

8. 5-Methylcytosine aminohydrolase (MCSNAH1r), EC 3.5.4.1
   5-Methylcytosine + H2O + H+ => Ammonium + Thymine  (cytosol)
   Genes: AAV28_RS33415 or AAV28_RS15715 or AAV28_RS20625 or AAV28_RS15720
   MetaNetX MNXR83288

9. Thymidine Phosphorylase (TMDPP), EC 2.4.2.2, 2.4.2.4
   phosphate + Thymidine <=> 2-Deoxy-D-ribose 1-phosphate + Thymine  (cytosol)
   Genes: AAV28_RS12095
   KEGG R01570; MetaNetX MNXR104887

10. 5-Nucleotidase (dCMP) (NTD3), EC 3.1.3.5, 3.1.3.89
   dCMP + H2O => Deoxycytidine + phosphate  (cytosol)
   Genes: AAV28_RS09775
   Rhea 29366; KEGG R01664; MetaNetX MNXR102033

11. 5-Nucleotidase (CMP) (NTD4), EC 3.1.3.5, 3.1.3.91
   CMP + H2O => Cytidine + phosphate  (cytosol)
   Genes: AAV28_RS09775
   Rhea 29370; KEGG R00511; MetaNetX MNXR102034

12. 5-Nucleotidase (dTMP) (NTD5), EC 3.1.3.35, 3.1.3.5, 3.1.3.89
   dTMP + H2O => phosphate + Thymidine  (cytosol)
   Genes: AAV28_RS09775
   Rhea 11083; KEGG R01569; MetaNetX MNXR102035

13. P1,P4-Bis(5-nucleosyl)-tetraphosphate nucleotidohydrolase (UP4GH), EC 3.6.1.17
   H2O + P1,P4-Bis(5-uridyl) tetraphosphate; UppppU <=> 2 H+ + UMP + UTP  (cytosol)
   Genes: AAV28_RS22455
   MetaNetX MNXR73713

14. 5-Nucleotidase (UMP) (NTD2), EC 3.1.3.5
   H2O + UMP => phosphate + Uridine  (cytosol)
   Genes: AAV28_RS09775
   Rhea 29362; KEGG R00963; MetaNetX MNXR102032